Rubisco shunt

Organism: Physcomitrella patens
Source: MossCyc enzyme list, placed on PMN pathways by enzyme name (computationally predicted pathway/genome database)

Steps:
1. β-D-fructofuranose 6-phosphate + D-glyceraldehyde 3-phosphate <=> D-erythrose 4-phosphate + D-xylulose 5-phosphate (EC 2.2.1.1; 2TRANSKETO-RXN)
   enzyme: transketolase, encoded by Pp3c10_10680, Pp3c10_10220, Pp3c5_1370, Pp3c9_3690, Pp3c15_10830
2. β-D-fructofuranose 6-phosphate + D-erythrose 4-phosphate <=> D-sedoheptulose 7-phosphate + D-glyceraldehyde 3-phosphate (EC 2.2.1.2; TRANSALDOL-RXN)
   enzyme: transaldolase, encoded by Pp3c26_4790, Pp3c3_15390, Pp3c24_16190, Pp3c15_6350
3. D-sedoheptulose 7-phosphate + D-glyceraldehyde 3-phosphate <=> D-ribose 5-phosphate + D-xylulose 5-phosphate (EC 2.2.1.1; 1TRANSKETO-RXN)
   enzyme: transketolase, encoded by Pp3c10_10680, Pp3c10_10220, Pp3c5_1370, Pp3c9_3690, Pp3c15_10830
4. D-ribose 5-phosphate <=> D-ribulose 5-phosphate (EC 5.3.1.6; RIB5PISOM-RXN)
   enzyme: ribose-5-phosphate isomerase, encoded by Pp3c6_4500, Pp3c5_21490, Pp3c5_830, Pp3c19_7350, Pp3c16_10280, Pp3c16_13350, Pp3c1_400
5. D-xylulose 5-phosphate <=> D-ribulose 5-phosphate (EC 5.1.3.1; RIBULP3EPIM-RXN)
   enzyme: ribulose-phosphate 3-epimerase, encoded by Pp3c11_3710, Pp3c18_13640, Pp3s30_31, Pp3c1_8270, Pp3c7_23810
   follows step 3
6. D-ribulose 5-phosphate + ATP => H+ + D-ribulose-1,5-bisphosphate + ADP (EC 2.7.1.19; PHOSPHORIBULOKINASE-RXN)
   enzyme: phosphoribulokinase, encoded by Pp3c21_14450, Pp3c18_7120, Pp3c19_14070
   follows step 4
7. D-ribulose-1,5-bisphosphate + CO2 + H2O => 2 3-phospho-D-glycerate + 2 H+ (EC 4.1.1.39; RIBULOSE-BISPHOSPHATE-CARBOXYLASE-RXN)
   enzyme: ribulose bisphosphate carboxylase, encoded by Pp3c13_15800, Pp3c13_15786, Pp3c13_16130, Pp3c2_4100, Pp3c22_7400, Pp3c3_12330, Pp3c19_3190, Pp3c4_11770, Pp3c19_1860, Pp3c4_4820, Pp3c4_13260, Pp3c19_1840, Pp3c19_7460, Pp3c12_12340, Pp3c3_14510, Pp3c3_14480, Pp3c3_20110, Pp3c22_540, Pp3c15_22730, Pp3c12_11880, Pp3c15_22720, Pp3c12_19890, Pp3c3_12530, Pp3c10_3140, Pp3c16_12810, Pp3c12_7030, Pp3c3_20140, Pp3c3_33290, Pp3c12_7010, Pp3c3_18750, Pp3c13_15910, Pp3c13_15980, Pp3c13_16000
8. 3-phospho-D-glycerate <=> 2-phospho-D-glycerate (EC 5.4.2.12; 3PGAREARR-RXN)
   enzyme: 2,3-bisphosphoglycerate-independent phosphoglycerate mutase, encoded by Pp3c25_670, Pp3c17_2761, Pp3c17_2760, Pp3c1_4540, Pp3c3_440, Pp3c10_15340
9. 2-phospho-D-glycerate <=> phosphoenolpyruvate + H2O (EC 4.2.1.11; 2PGADEHYDRAT-RXN)
   enzyme: enolase, encoded by Pp3c13_23550, Pp3c3_3160, Pp3c13_5060, Pp3c2_34930, Pp3c15_4000, Pp3c3_3140
   follows step 7
10. H+ + phosphoenolpyruvate + ADP => pyruvate + ATP (EC 2.7.1.40; PEPDEPHOS-RXN)
   enzyme: pyruvate kinase, encoded by Pp3c22_21700, Pp3c3_25400, Pp3c22_6760, Pp3c25_220, Pp3c22_21680, Pp3c14_1520, Pp3c19_11090, Pp3s375_10, Pp3s375_30, Pp3c22_6530, Pp3c8_16280, Pp3c4_11860, Pp3c19_19570, Pp3c17_8050, Pp3c1_20930, Pp3c15_8540, Pp3c9_1000, Pp3c9_5490, Pp3c3_32190, Pp3c9_1490, Pp3c15_2490, Pp3c12_16120, Pp3c12_320
   follows step 7

Genes (84): Pp3c10_10680, Pp3c10_10220, Pp3c5_1370, Pp3c9_3690, Pp3c15_10830, Pp3c26_4790, Pp3c3_15390, Pp3c24_16190, Pp3c15_6350, Pp3c6_4500, Pp3c5_21490, Pp3c5_830, Pp3c19_7350, Pp3c16_10280, Pp3c16_13350, Pp3c1_400, Pp3c11_3710, Pp3c18_13640, Pp3s30_31, Pp3c1_8270, Pp3c7_23810, Pp3c21_14450, Pp3c18_7120, Pp3c19_14070, PprbcS1, RBCS, Pp3c2_4100, Pp3c22_7400, Pp3c3_12330, Pp3c19_3190, Pp3c19_1860, Pp3c4_4820, Pp3c4_13260, Pp3c19_1840, Pp3c19_7460, Pp3c12_12340, Pp3c3_20110, Pp3c22_540, Pp3c12_11880, Pp3c12_19890, Pp3c3_12530, Pp3c10_3140, Pp3c16_12810, Pp3c12_7030, Pp3c3_20140, Pp3c3_33290, Pp3c12_7010, Pp3c3_18750, Pp3c13_15910, Pp3c25_670, Pp3c17_2761, Pp3c17_2760, Pp3c1_4540, Pp3c3_440, Pp3c10_15340, Pp3c13_23550, Pp3c3_3160, Pp3c13_5060, Pp3c2_34930, Pp3c15_4000, Pp3c3_3140, Pp3c22_21700, Pp3c3_25400, Pp3c22_6760, Pp3c25_220, Pp3c22_21680, Pp3c14_1520, Pp3c19_11090, Pp3s375_10, Pp3s375_30, Pp3c22_6530, Pp3c8_16280, Pp3c4_11860, Pp3c19_19570, Pp3c17_8050, Pp3c1_20930, Pp3c15_8540, Pp3c9_1000, Pp3c9_5490, Pp3c3_32190, Pp3c9_1490, Pp3c15_2490, Pp3c12_16120, Pp3c12_320

Identifier: PWY-5723
Pathway class: Generation of Precursor Metabolites and Energy
Linked pathways: pyruvate -> pyruvate decarboxylation to acetyl CoA
Evidence in the reference record: computational

Summary (from the reference record of this pathway):
Oil is a major carbon reserve in most plant seeds. Conversion of carbohydrates to oil is generally achieved by glycolysis I (from glucose 6-phosphate) and glycolysis IV (plant cytosol). Pyruvate, the end product of glycolysis, is further decarboxylated to acetyl-CoA, the precursor for fatty acid and oil biosynthesis. However, in the process, one-third of carbon is lost as CO2. An elegant experiment recently reported by Schwender et. al.[PMID 15592419], illustrated the existence of a Rubisco shunt. Comparing to glycolysis, the Rubisco shunt results in an increase of carbon conversion efficiency, yielding 20% more acetyl-CoA with 40% less carbon loss. They further showed that in oilseed rape, the Rubisco shunt is responsible for the production of 37% -75% of phosphoglycerate in the developing embryo. There are three stages in the Rubisco shunt. Stage I is composed of the non-oxidative pentose phosphate pathway (in reverse direction of what is shown in pentose phosphate pathway (non-oxidative branch)), where a series re-arrangement of carbon skeleton converts the six-carbon sugar fructose-6-phosphate to the five-carbon sugar ribulose-5-phosphate. Ribulose-5-phosphate is further converted to ribulose-1,5-bisphosphate. The net change is: 5 fructose-6-phosphate = 6 ribulose-1,5-bisphosphate Stage II is catalyzed by the carboxylase activity of Rubisco, which fixes one molecule CO2 with one molecule ribulose-1,5-bisphosphate yielding two molecules three-carbon phosphoglycerate. The net change is: 6 ribulose-1,5-bisphosphate + 6 CO2 = 12 phosphoglycerate In stage III, phosphoglycerate is converted to pyruvate via the later steps of glycolysis. Pyruvate is further metabolized to acetyl-CoA which fuels fatty acid biosynthesis (fatty acid biosynthesis initiation I and seed oil (diacylglycerol and triacylglycerol biosynthesis) accumulation. The net change is: 12 phosphoglycerate = 12 acetyl-CoA + 12 CO2 Overall, the net carbon stoichiometry via Rubisco shunt is: 5 fructose-6-phosphate = 12 acetyl-CoA + 6 CO2 Comparing to glycolysis: 5 fructose-6-phosphate = 10 acetyl-CoA + 10 CO2 Thus Rubisco shunt allows the conversion of carbohydrate into 20% more acetyl-CoA than glycolysis, and has 40% less carbon loss as CO2. Note that there is no active Calvin-Benson-Bassham cycle following the Rubisco step in developing seeds. This allows the continuation of Rubisco shunt to stage III. The whole pathway is located in the plastid.
